IGHV4-31: predicted functional interactions
Reactome functional interaction network. Organism: Homo sapiens.

IGHV4-31 has a predicted functional interaction (classifier score) with CD79A (0.97), IGHA1 (0.99), IGHA2 (0.98), IGHG1 (0.98), IGHG2 (0.99), IGHG3 (0.98), IGHG4 (0.97), IGHJ1 (0.90), IGHM (0.98), IGHV1-18 (1.00), IGHV1-2 (0.99), IGHV1-24 (1.00), IGHV1-3 (0.97), IGHV1-45 (0.95), IGHV1-46 (1.00), IGHV1-58 (0.98), IGHV1-69 (0.99), IGHV1-69D (0.99), IGHV2-26 (1.00), IGHV2-5 (1.00), IGHV2-70 (0.97), IGHV3-11 (1.00), IGHV3-13 (0.98), IGHV3-15 (1.00), IGHV3-20 (0.99), IGHV3-21 (1.00), IGHV3-23 (1.00), IGHV3-30 (1.00), IGHV3-33 (1.00), IGHV3-43 (0.99), IGHV3-48 (1.00), IGHV3-49 (1.00), IGHV3-53 (1.00), IGHV3-64 (0.96), IGHV3-66 (1.00), IGHV3-7 (0.96), IGHV3-72 (0.97), IGHV3-73 (0.98), IGHV3-74 (0.99), IGHV4-28 (1.00), IGHV4-34 (1.00), IGHV4-39 (1.00), IGHV4-4 (0.98), IGHV4-59 (1.00), IGHV4-61 (0.98), IGHV5-51 (1.00), IGHV6-1 (0.99), IGKC (0.99), IGKV1-12 (0.99), IGKV1-13 (0.89), IGKV1-16 (1.00), IGKV1-17 (1.00), IGKV1-27 (1.00), IGKV1-33 (0.98), IGKV1-39 (0.99), IGKV1-5 (1.00), IGKV1-6 (1.00), IGKV1-8 (1.00), IGKV1-9 (1.00), IGKV1D-12 (0.99), IGKV1D-13 (0.92), IGKV1D-16 (0.99), IGKV1D-17 (0.90), IGKV1D-33 (0.97), IGKV1D-39 (0.98), IGKV1D-43 (0.94), IGKV1D-8 (0.99), IGKV2-24 (0.99), IGKV2-28 (0.98), IGKV2-30 (0.99), IGKV2D-28 (0.92), IGKV2D-29 (0.98), IGKV2D-40 (0.95), IGKV3-11 (1.00), IGKV3-15 (1.00), IGKV3-20 (0.97), IGKV3D-11 (1.00), IGKV3D-15 (0.99), IGKV3D-20 (1.00), IGKV4-1 (0.99), IGKV5-2 (0.95), IGKV6-21 (0.97), IGLC2 (0.99), IGLC3 (0.99), IGLC6 (0.98), IGLC7 (0.97), IGLL5 (0.95), IGLV1-36 (0.99), IGLV1-40 (1.00), IGLV1-44 (1.00), IGLV1-47 (1.00), IGLV1-51 (1.00), IGLV10-54 (0.89), IGLV2-11 (1.00), IGLV2-14 (1.00), IGLV2-18 (0.99), IGLV2-23 (1.00), IGLV2-8 (1.00), IGLV3-1 (1.00), IGLV3-10 (0.99), IGLV3-12 (0.94), IGLV3-16 (0.95), IGLV3-19 (1.00), IGLV3-21 (1.00), IGLV3-25 (0.99), IGLV3-27 (0.98), IGLV3-9 (0.99), IGLV4-60 (0.91), IGLV4-69 (1.00), IGLV5-45 (0.97), IGLV6-57 (1.00), IGLV7-43 (0.99), IGLV7-46 (0.99), IGLV8-61 (0.94), IGLV9-49 (0.97), JCHAIN (0.96), TNFRSF17 (0.93).